A KEGG organism pathway
Organism: Microbacterium oryzae (Prokaryotes > Bacteria > Actinomycetota > Microbacterium)
Derived from the reference map by orthology, which does not show that the pathway is active here.

## Reaction sequence 1
(1) L-Glutamyl-tRNA(Glu) => (S)-4-Amino-5-oxopentanoate. L-Glutamyl-tRNA(Glu) + NADPH + H+ <=> (S)-4-Amino-5-oxopentanoate + tRNA(Glu) + NADP+ (R04109, EC 1.2.1.70). Catalysed by glutamyl-tRNA reductase: D7D94_11880.
(2) (S)-4-Amino-5-oxopentanoate => 5-Aminolevulinate. 5-Aminolevulinate <=> (S)-4-Amino-5-oxopentanoate (R02272, EC 5.4.3.8). Catalysed by glutamate-1-semialdehyde 2,1-aminomutase: hemL (D7D94_11930).
(3) 5-Aminolevulinate => Porphobilinogen. 2 5-Aminolevulinate <=> Porphobilinogen + 2 H2O (R00036, EC 4.2.1.24). Catalysed by porphobilinogen synthase: hemB (D7D94_11925).
(4) Porphobilinogen => Hydroxymethylbilane. 4 Porphobilinogen + H2O <=> Hydroxymethylbilane + 4 Ammonia (R00084, EC 2.5.1.61). Catalysed by hydroxymethylbilane synthase: D7D94_11915.
(5) Hydroxymethylbilane => Uroporphyrinogen III. Hydroxymethylbilane <=> Uroporphyrinogen III + H2O (R03165, EC 4.2.1.75). Catalysed by uroporphyrinogen-III synthase: D7D94_02235, D7D94_11920.
(6) Uroporphyrinogen III => Precorrin 2. 2 S-Adenosyl-L-methionine + Uroporphyrinogen III <=> 2 S-Adenosyl-L-homocysteine + Precorrin 2 (R03194, EC 2.1.1.107). Catalysed by uroporphyrin-III C-methyltransferase / precorrin-2 dehydrogenase / sirohydrochlorin ferrochelatase: cobA (D7D94_02230); uroporphyrin-III C-methyltransferase: cobA (D7D94_08040).
(7) Precorrin 2 => Sirohydrochlorin. Precorrin 2 + NAD+ <=> Sirohydrochlorin + NADH + H+ (R03947, EC 1.3.1.76). Catalysed by uroporphyrin-III C-methyltransferase / precorrin-2 dehydrogenase / sirohydrochlorin ferrochelatase: cobA.
(8) Sirohydrochlorin => Siroheme. Siroheme + 2 H+ <=> Fe2+ + Sirohydrochlorin (R02864, EC 4.99.1.4). Catalysed by uroporphyrin-III C-methyltransferase / precorrin-2 dehydrogenase / sirohydrochlorin ferrochelatase: cobA.

## Reaction sequence 2 (genes listed for only part of it)
(1) L-Glutamate => L-Glutamyl-tRNA(Glu). tRNA(Glu) + L-Glutamate + ATP <=> L-Glutamyl-tRNA(Glu) + Diphosphate + AMP (R05578, EC 6.1.1.17). Catalysed by glutamyl-tRNA synthetase: D7D94_04685.
(2) L-Glutamyl-tRNA(Glu) => (S)-4-Amino-5-oxopentanoate. Reaction R04109 (D7D94_11880), as in step 1 of reaction sequence 1.
(3) (S)-4-Amino-5-oxopentanoate => 5-Aminolevulinate. Reaction R02272 (hemL), as in step 2 of reaction sequence 1.
(4) 5-Aminolevulinate => Porphobilinogen. Reaction R00036 (hemB), as in step 3 of reaction sequence 1.
(5) Porphobilinogen => Hydroxymethylbilane. Reaction R00084 (D7D94_11915), as in step 4 of reaction sequence 1.
(6) Hydroxymethylbilane => Uroporphyrinogen III. Reaction R03165 (D7D94_02235, D7D94_11920), as in step 5 of reaction sequence 1.
(7) Uroporphyrinogen III => Coproporphyrinogen III. Uroporphyrinogen III <=> Coproporphyrinogen III + 4 CO2 (R03197, EC 4.1.1.37). Catalysed by uroporphyrinogen decarboxylase: hemE (D7D94_11885).
(8) Coproporphyrinogen III => Protoporphyrinogen IX. Reaction R03220 or R06895. No gene is listed for this step.
(9) Protoporphyrinogen IX => Protoporphyrin. Protoporphyrinogen IX + 3 Oxygen <=> Protoporphyrin + 3 Hydrogen peroxide (R03222, EC 1.3.3.4). Catalysed by protoporphyrinogen/coproporphyrinogen III oxidase: D7D94_11890.
(10) Protoporphyrin => Heme. Protoporphyrin + Fe2+ <=> Heme + 2 H+ (R00310, EC 4.98.1.1). Catalysed by protoporphyrin/coproporphyrin ferrochelatase: D7D94_09385.

## Reaction sequence 3 (genes listed for only part of it)
(1) L-Glutamyl-tRNA(Glu) => (S)-4-Amino-5-oxopentanoate. Reaction R04109 (D7D94_11880), as in step 1 of reaction sequence 1.
(2) (S)-4-Amino-5-oxopentanoate => 5-Aminolevulinate. Reaction R02272 (hemL), as in step 2 of reaction sequence 1.
(3) 5-Aminolevulinate => Porphobilinogen. Reaction R00036 (hemB), as in step 3 of reaction sequence 1.
(4) Porphobilinogen => Hydroxymethylbilane. Reaction R00084 (D7D94_11915), as in step 4 of reaction sequence 1.
(5) Hydroxymethylbilane => Uroporphyrinogen III. Reaction R03165 (D7D94_02235, D7D94_11920), as in step 5 of reaction sequence 1.
(6) Uroporphyrinogen III => Coproporphyrinogen III. Reaction R03197 (hemE), as in step 7 of reaction sequence 2.
(7) Coproporphyrinogen III => Coproporphyrin III. Coproporphyrinogen III + 3 Oxygen <=> Coproporphyrin III + 3 Hydrogen peroxide (R04178, EC 1.3.3.15). Catalysed by protoporphyrinogen/coproporphyrinogen III oxidase: D7D94_11890.
(8) Coproporphyrin III => Fe-coproporphyrin III. Fe-coproporphyrin III + 2 H+ <=> Coproporphyrin III + Fe2+ (R11329, EC 4.99.1.9). Catalysed by protoporphyrin/coproporphyrin ferrochelatase: D7D94_09385.
(9) Fe-coproporphyrin III => Heme. Reaction R11522. No gene is listed for this step.

## Further reactions
* Uroporphyrinogen I => Coproporphyrinogen I. Uroporphyrinogen I <=> Coproporphyrinogen I + 4 CO2 (R04972, EC 4.1.1.37). Catalysed by uroporphyrinogen decarboxylase: hemE.
* Fe2+ => Fe3+. Oxygen + 4 Fe2+ + 4 H+ <=> 4 Fe3+ + 2 H2O (R00078, EC 1.16.3.1). Catalysed by multicopper oxidase: D7D94_07785.
* Biliverdin => Bilirubin. Bilirubin + Oxidised coenzyme F420-(gamma-Glu)n <=> Biliverdin + Reduced coenzyme F420-(gamma-Glu)n (R12481, EC 1.3.98.-). Catalysed by F420H(2)-dependent biliverdin reductase: D7D94_04810.
* Heme => Heme O. Heme + H2O + trans,trans-Farnesyl diphosphate <=> Heme O + Diphosphate (R07411, EC 2.5.1.141). Catalysed by heme o synthase: D7D94_05065.

## Other genes on the map
* D7D94_05045: heme

This pathway is Porphyrin metabolism - Microbacterium oryzae.
KEGG pathway moj00860
Class: Metabolism > Metabolism of cofactors and vitamins

## Modules complete in this genome
* Siroheme biosynthesis, glutamyl-tRNA => siroheme (M00846)
